L-isoleucine biosynthesis in Pauljensenia hongkongensis

Class: Amino-acid biosynthesis. Proteins placed by automatic annotation (unreviewed entries).

Sub-pathway: L-isoleucine from 2-oxobutanoate
Step 1 of 4: acetolactate synthase (EC 2.2.1.6). Genes: BH719_02280 (A0A1D8B120), BH719_02275 (A0A1D8B121)
  2 pyruvate + H(+) = (2S)-2-acetolactate + CO2 [RHEA:25249]
Step 2 of 4: ketol-acid reductoisomerase (NADP(+)) (EC 1.1.1.86); ketol-acid reductoisomerase [NAD(P)(+)] (EC 1.1.1.383). Genes: ilvC (BH719_02270, A0A1D8B103)
  (2R)-2,3-dihydroxy-3-methylbutanoate + NADP(+) = (2S)-2-acetolactate + NADPH + H(+) [RHEA:22068]
  (2R,3R)-2,3-dihydroxy-3-methylpentanoate + NADP(+) = (S)-2-ethyl-2-hydroxy-3-oxobutanoate + NADPH + H(+) [RHEA:13493]
